Pathway: Pyrimidine metabolism - Neorhizobium galegae bv. officinalis bv. officinalis HAMBI 1141
KEGG pathway ngl00240
Organism: Neorhizobium galegae bv. officinalis bv. officinalis HAMBI 1141 (Prokaryotes > Bacteria > Alphaproteobacteria > Neorhizobium)
The steps and any description are KEGG's general ones. This genome's genes are matched to them by orthology.
Class: Metabolism > Nucleotide metabolism

[Pyrimidine degradation, uracil => beta-alanine, thymine => 3-aminoisobutanoate (module M00046, complete in this genome)]
1) Uracil <=> 5,6-Dihydrouracil. 5,6-Dihydrouracil + NAD+ <=> Uracil + NADH + H+ (R00977, EC 1.3.1.1). Catalysed by dihydropyrimidine dehydrogenase (NAD+) subunit PreT: RG1141_CH26960; dihydropyrimidine dehydrogenase (NAD+) subunit PreA: RG1141_CH26970.
2) 5,6-Dihydrouracil <=> 3-Ureidopropionate. 5,6-Dihydrouracil + H2O <=> 3-Ureidopropionate (R02269, EC 3.5.2.2). Catalysed by dihydropyrimidinase: RG1141_CH27120.
3) 3-Ureidopropionate => beta-Alanine. 3-Ureidopropionate + H2O <=> beta-Alanine + CO2 + Ammonia (R00905, EC 3.5.1.6). Catalysed by beta-ureidopropionase / N-carbamoyl-L-amino-acid hydrolase: RG1141_CH27090, RG1141_PA06370.
4) New starting compound: Thymine <=> (R)-5,6-Dihydrothymine. (R)-5,6-Dihydrothymine + NAD+ <=> Thymine + NADH + H+ (R11026, EC 1.3.1.1). Catalysed by dihydropyrimidine dehydrogenase (NAD+) subunit PreT: RG1141_CH26960; dihydropyrimidine dehydrogenase (NAD+) subunit PreA: RG1141_CH26970.
5) (R)-5,6-Dihydrothymine <=> (R)-3-Ureidoisobutyrate. (R)-5,6-Dihydrothymine + H2O <=> (R)-3-Ureidoisobutyrate (R03055, EC 3.5.2.2). Catalysed by dihydropyrimidinase: RG1141_CH27120.
6) (R)-3-Ureidoisobutyrate => (R)-3-Amino-2-methylpropanoate. (R)-3-Ureidoisobutyrate + H2O <=> (R)-3-Amino-2-methylpropanoate + CO2 + Ammonia (R04666, EC 3.5.1.6). Catalysed by beta-ureidopropionase / N-carbamoyl-L-amino-acid hydrolase: RG1141_CH27090, RG1141_PA06370.

[Pyrimidine ribonucleotide biosynthesis, UMP => UDP/UTP,CDP/CTP (module M00052, complete in this genome)]
1) UMP <=> UDP. ATP + UMP <=> ADP + UDP (R00158, EC 2.7.4.22). Catalysed by uridylate kinase: RG1141_CH15350.
2) UDP <=> UTP. ATP + UDP <=> ADP + UTP (R00156, EC 2.7.4.6). Catalysed by nucleoside-diphosphate kinase: RG1141_CH10490.
3) UTP => CTP. ATP + UTP + Ammonia <=> ADP + Orthophosphate + CTP (R00571, EC 6.3.4.2). Catalysed by CTP synthase: RG1141_CH18080. Alternatively: ATP + UTP + L-Glutamine + H2O <=> ADP + Orthophosphate + CTP + L-Glutamate (R00573, EC 6.3.4.2). Catalysed by CTP synthase: RG1141_CH18080.
4) CTP <=> CDP. ATP + CDP <=> ADP + CTP (R00570, EC 2.7.4.6). Catalysed by nucleoside-diphosphate kinase: RG1141_CH10490.

[De novo pyrimidine biosynthesis, glutamine (+ PRPP) => UMP (module M00051, partly present)]
1) L-Glutamine => Carbamoyl phosphate. 2 ATP + L-Glutamine + HCO3- + H2O <=> 2 ADP + Orthophosphate + L-Glutamate + Carbamoyl phosphate (R00575, EC 6.3.5.5). Catalysed by carbamoyl-phosphate synthase large subunit: RG1141_CH24670; carbamoyl-phosphate synthase small subunit: RG1141_CH24540.
2) Carbamoyl phosphate => N-Carbamoyl-L-aspartate. Carbamoyl phosphate + L-Aspartate <=> Orthophosphate + N-Carbamoyl-L-aspartate (R01397, EC 2.1.3.2). Catalysed by aspartate carbamoyltransferase catalytic subunit: RG1141_CH12190.
3) N-Carbamoyl-L-aspartate <=> (S)-Dihydroorotate. (S)-Dihydroorotate + H2O <=> N-Carbamoyl-L-aspartate (R01993, EC 3.5.2.3). Catalysed by dihydroorotase: RG1141_CH12180, RG1141_CH00840, RG1141_CH34090.
4) (S)-Dihydroorotate <=> Orotate. (S)-Dihydroorotate + Quinone <=> Orotate + Hydroquinone (R01868, EC 1.3.5.2). Catalysed by dihydroorotate dehydrogenase: RG1141_PA04960. Alternatively: (S)-Dihydroorotate + NAD+ <=> Orotate + H+ + NADH (R01869, EC 1.3.1.14). Catalysed by dihydroorotate dehydrogenase electron transfer subunit: RG1141_PA06390; dihydroorotate dehydrogenase (NAD+) catalytic subunit: RG1141_PA06380.
5) Orotate + 5-Phospho-alpha-D-ribose 1-diphosphate <=> Orotidine 5'-phosphate. Orotidine 5'-phosphate + Diphosphate <=> Orotate + 5-Phospho-alpha-D-ribose 1-diphosphate (R01870, EC 2.4.2.10). Catalysed by orotate phosphoribosyltransferase: RG1141_CH00870.
6) Orotidine 5'-phosphate => UMP. Orotidine 5'-phosphate <=> UMP + CO2 (R00965, EC 4.1.1.23). Catalysed by orotidine-5'-phosphate decarboxylase: RG1141_CH44930.

[Pyrimidine deoxyribonucleotide biosynthesis, UDP => dTTP (module M00938, partly present)]
1) UDP => dUDP. dUDP + Thioredoxin disulfide + H2O <=> Thioredoxin + UDP (R02018, EC 1.17.4.1). Catalysed by ribonucleoside-diphosphate reductase alpha chain: RG1141_CH13260.
2) dUDP <=> dUTP. ATP + dUDP <=> ADP + dUTP (R02331, EC 2.7.4.6). Catalysed by nucleoside-diphosphate kinase: RG1141_CH10490.
3) dUTP => dUMP. dUTP + H2O <=> dUMP + Diphosphate (R02100, EC 3.6.1.23). Catalysed by dUTP diphosphatase: RG1141_CH45070.
4) dUMP => dTMP. dUMP + 5,10-Methylenetetrahydrofolate <=> Dihydrofolate + dTMP (R02101, EC 2.1.1.45). Catalysed by thymidylate synthase: RG1141_CH20400.
5) dTMP => dTDP. ATP + dTMP <=> ADP + dTDP (R02094, EC 2.7.4.9). Catalysed by dTMP kinase: RG1141_CH17880.
6) dTDP <=> dTTP. ATP + dTDP <=> ADP + dTTP (R02093, EC 2.7.4.6). Catalysed by nucleoside-diphosphate kinase: RG1141_CH10490.

[Deoxyribonucleotide biosynthesis, ADP/GDP/CDP/UDP => dATP/dGTP/dCTP/dUTP (module M00053, partly present)]
1) ADP => dADP. dADP + Thioredoxin disulfide + H2O <=> Thioredoxin + ADP (R02017, EC 1.17.4.1). Catalysed by ribonucleoside-diphosphate reductase alpha chain: RG1141_CH13260.
2) dADP => dATP. ATP + dADP <=> ADP + dATP (R01137, EC 2.7.4.6). Catalysed by nucleoside-diphosphate kinase: RG1141_CH10490.
3) New starting compound: GDP => dGDP. dGDP + Thioredoxin disulfide + H2O <=> GDP + Thioredoxin (R02019, EC 1.17.4.1). Catalysed by ribonucleoside-diphosphate reductase alpha chain: RG1141_CH13260.
4) dGDP => dGTP. ATP + dGDP <=> ADP + dGTP (R01857, EC 2.7.4.6). Catalysed by nucleoside-diphosphate kinase: RG1141_CH10490.
5) New starting compound: CDP => dCDP. dCDP + Thioredoxin disulfide + H2O <=> Thioredoxin + CDP (R02024, EC 1.17.4.1). Catalysed by ribonucleoside-diphosphate reductase alpha chain: RG1141_CH13260.
6) dCDP <=> dCTP. ATP + dCDP <=> ADP + dCTP (R02326, EC 2.7.4.6). Catalysed by nucleoside-diphosphate kinase: RG1141_CH10490.
7) New starting compound: UDP => dUDP. Reaction R02018 (RG1141_CH13260), as in step 1 of module M00938.
8) dUDP <=> dUTP. Reaction R02331 (RG1141_CH10490), as in step 2 of module M00938.

[Further reactions]
* Uracil => (Z)-3-Ureidoacrylate peracid. Uracil + Reduced FMN + Oxygen <=> (Z)-3-Ureidoacrylate peracid + FMN (R09936, EC 1.14.99.46). Catalysed by flavin reductase: rutF (RG1141_CH37960).
* Uracil => UMP. UMP + Diphosphate <=> Uracil + 5-Phospho-alpha-D-ribose 1-diphosphate (R00966, EC 2.4.2.9). Catalysed by uracil phosphoribosyltransferase: RG1141_CH43370.
* UMP => Uridine. UMP + H2O <=> Uridine + Orthophosphate (R00963, EC 3.1.3.5). Catalysed by 5'/3'-nucleotidase: RG1141_CH14160; 5'-nucleotidase / UDP-sugar diphosphatase: RG1141_CH29950.
* Uracil <=> Pseudouridine 5'-phosphate. Uracil + D-Ribose 5-phosphate <=> Pseudouridine 5'-phosphate + H2O (R01055, EC 4.2.1.70). Catalysed by pseudouridylate synthase: RG1141_CH33100.
* Uridine <=> Uracil. Uridine + Orthophosphate <=> Uracil + alpha-D-Ribose 1-phosphate (R01876, EC 2.4.2.3). Catalysed by uridine phosphorylase: RG1141_PA06430.
* dUMP => dUDP. ATP + dUMP <=> ADP + dUDP (R02098, EC 2.7.4.9). Catalysed by dTMP kinase: RG1141_CH17880.
* dUMP => Deoxyuridine. dUMP + H2O <=> Deoxyuridine + Orthophosphate (R02102, EC 3.1.3.5, 3.1.3.89). Catalysed by 5'/3'-nucleotidase: RG1141_CH14160; 5'-nucleotidase: RG1141_CH09680; 5'-nucleotidase / UDP-sugar diphosphatase: RG1141_CH29950.
* Deoxyuridine => dUMP. ATP + Deoxyuridine <=> ADP + dUMP (R02099, EC 2.7.1.21). Catalysed by thymidine kinase: RG1141_CH25850.
* Deoxyuridine <=> Uracil. Deoxyuridine + Orthophosphate <=> Uracil + 2-Deoxy-D-ribose 1-phosphate (R02484, EC 2.4.2.3, 2.4.2.4). Catalysed by uridine phosphorylase: RG1141_PA06430; thymidine phosphorylase: RG1141_CH43350.
* dTMP => Thymidine. dTMP + H2O <=> Thymidine + Orthophosphate (R01569, EC 3.1.3.5, 3.1.3.89). Catalysed by 5'/3'-nucleotidase: RG1141_CH14160; 5'-nucleotidase: RG1141_CH09680; 5'-nucleotidase / UDP-sugar diphosphatase: RG1141_CH29950.
* Thymidine => dTMP. ATP + Thymidine <=> ADP + dTMP (R01567, EC 2.7.1.21). Catalysed by thymidine kinase: RG1141_CH25850.
* Thymidine <=> Thymine + 2-Deoxy-D-ribose 1-phosphate. Thymidine + Orthophosphate <=> Thymine + 2-Deoxy-D-ribose 1-phosphate (R01570, EC 2.4.2.4). Catalysed by thymidine phosphorylase: RG1141_CH43350.
* dTTP => dTMP. dTTP + H2O <=> dTMP + Diphosphate (R11323, EC 3.6.1.9, 3.6.1.-). Catalysed by nucleoside triphosphate diphosphatase: RG1141_CH15780; nucleoside triphosphate pyrophosphatase: RG1141_PA05740, RG1141_CH39870.
* UTP => UMP. UTP + H2O <=> UMP + Diphosphate (R00662, EC 3.6.1.9, 3.6.1.-). Catalysed by nucleoside triphosphate diphosphatase: RG1141_CH15780; nucleoside triphosphate pyrophosphatase: RG1141_PA05740, RG1141_CH39870.
* CTP => CMP. CTP + H2O <=> CMP + Diphosphate (R00515, EC 3.6.1.9, 3.6.1.-). Catalysed by nucleoside triphosphate diphosphatase: RG1141_CH15780; nucleoside triphosphate pyrophosphatase: RG1141_PA05740, RG1141_CH39870.
* Cytosine => Uracil. Cytosine + H2O <=> Uracil + Ammonia (R00974, EC 3.5.4.1). Catalysed by cytosine/creatinine deaminase: RG1141_CH27910.
* CMP => Cytidine. CMP + H2O <=> Cytidine + Orthophosphate (R00511, EC 3.1.3.5). Catalysed by 5'/3'-nucleotidase: RG1141_CH14160; 5'-nucleotidase / UDP-sugar diphosphatase: RG1141_CH29950.
* CMP <=> CDP. ATP + CMP <=> ADP + CDP (R00512, EC 2.7.4.25). Catalysed by CMP/dCMP kinase: RG1141_CH42150.
* dCMP => Deoxycytidine. dCMP + H2O <=> Deoxycytidine + Orthophosphate (R01664, EC 3.1.3.5, 3.1.3.89). Catalysed by 5'/3'-nucleotidase: RG1141_CH14160; 5'-nucleotidase: RG1141_CH09680; 5'-nucleotidase / UDP-sugar diphosphatase: RG1141_CH29950.
* dCMP <=> dCDP. ATP + dCMP <=> ADP + dCDP (R01665, EC 2.7.4.25). Catalysed by CMP/dCMP kinase: RG1141_CH42150.
* 2'-Deoxy-5-hydroxymethylcytidine-5'-diphosphate => 2'-Deoxy-5-hydroxymethylcytidine-5'-triphosphate. 2'-Deoxy-5-hydroxymethylcytidine-5'-diphosphate + ATP <=> 2'-Deoxy-5-hydroxymethylcytidine-5'-triphosphate + ADP (R00139, EC 2.7.4.6). Catalysed by nucleoside-diphosphate kinase: RG1141_CH10490.
* Deoxycytidine => Deoxyuridine. Deoxycytidine + H2O <=> Deoxyuridine + Ammonia (R02485, EC 3.5.4.5). Catalysed by cytidine deaminase: RG1141_CH43320.
* dCTP => dUTP. dCTP + H2O <=> dUTP + Ammonia (R02325, EC 3.5.4.13). Catalysed by dCTP deaminase: RG1141_CH01290.
* Cytidine => Uridine. Cytidine + H2O <=> Uridine + Ammonia (R01878, EC 3.5.4.5). Catalysed by cytidine deaminase: RG1141_CH43320.
* 5-Methylcytosine => Thymine. 5-Methylcytosine + H2O <=> Thymine + Ammonia (R01411, EC 3.5.4.1). Catalysed by cytosine/creatinine deaminase: RG1141_CH27910.
* 2',3'-Cyclic UMP => 3'-UMP. 2',3'-Cyclic UMP + H2O <=> 3'-UMP (R03538, EC 3.1.4.16). Catalysed by 2',3'-cyclic-nucleotide 2'-phosphodiesterase / 3'-nucleotidase: RG1141_CH13450; 2',3'-cyclic-nucleotide 2'-phosphodiesterase: RG1141_CH29370.
* 3'-UMP => Uridine. 3'-UMP + H2O <=> Uridine + Orthophosphate (R01877, EC 3.1.3.6). Catalysed by 2',3'-cyclic-nucleotide 2'-phosphodiesterase / 3'-nucleotidase: RG1141_CH13450; 5'/3'-nucleotidase: RG1141_CH14160.
* 2',3'-Cyclic CMP => 3'-CMP. 2',3'-Cyclic CMP + H2O <=> 3'-CMP (R03929, EC 3.1.4.16). Catalysed by 2',3'-cyclic-nucleotide 2'-phosphodiesterase / 3'-nucleotidase: RG1141_CH13450; 2',3'-cyclic-nucleotide 2'-phosphodiesterase: RG1141_CH29370.
* 3'-CMP => Cytidine. 3'-CMP + H2O <=> Cytidine + Orthophosphate (R02370, EC 3.1.3.6). Catalysed by 2',3'-cyclic-nucleotide 2'-phosphodiesterase / 3'-nucleotidase: RG1141_CH13450; 5'/3'-nucleotidase: RG1141_CH14160.

[Modules complete in this genome]
* Pyrimidine degradation, uracil => beta-alanine, thymine => 3-aminoisobutanoate (M00046)
* Pyrimidine ribonucleotide biosynthesis, UMP => UDP/UTP,CDP/CTP (M00052)
